Organism: Thiobacillus denitrificans. Proteins placed by automatic annotation (unreviewed entries).

Sub-pathway: D-glycero-alpha-D-manno-heptose 7-phosphate and D-glycero-beta-D-manno-heptose 7-phosphate from sedoheptulose 7-phosphate
Step 1 of 1: D-sedoheptulose-7-phosphate isomerase (EC 5.3.1.28). Genes: gmhA (ABW22_14075, A0A106BIT8), gmhA (ABW22_08195, A0A106BQ57)
  2 D-sedoheptulose 7-phosphate = D-glycero-alpha-D-manno-heptose 7-phosphate + D-glycero-beta-D-manno-heptose 7-phosphate [RHEA:27489]

Pathway: D-glycero-D-manno-heptose 7-phosphate biosynthesis (carbohydrate biosynthesis) in Thiobacillus denitrificans.
